# Arachidonic acid metabolism - Sugiyamaella lignohabitans
KEGG pathway slb00590
Organism: Sugiyamaella lignohabitans (Eukaryotes > Fungi > Ascomycetes > Dipodascomycetes)
The steps and any description are KEGG's general ones. This genome's genes are matched to them by orthology.
Class: Metabolism > Lipid metabolism

Reactions:
* Phosphatidylcholine <=> Arachidonate. Phosphatidylcholine + H2O <=> 1-Acyl-sn-glycero-3-phosphocholine + Arachidonate (R01317, EC 3.1.1.4). Catalysed by TAG lipase / steryl ester hydrolase / phospholipase A2 / LPA acyltransferase: TGL4 (AWJ20_3409).
* Leukotriene A4 => Leukotriene B4. Leukotriene A4 + H2O <=> Leukotriene B4 (R03057, EC 3.3.2.6). Catalysed by leukotriene-A4 hydrolase: LAP2 (AWJ20_2673).
